DTTP biosynthesis in Polynucleobacter brandtiae

Class: Pyrimidine metabolism. Proteins placed by automatic annotation (unreviewed entries).

Member: thymidylate synthase (EC 2.1.1.45). Genes: thyA (B0G85_0615, A0A2M8VZD4)
  dUMP + (6R)-5,10-methylene-5,6,7,8-tetrahydrofolate = 7,8-dihydrofolate + dTMP [RHEA:12104]
